One subsystem of AGORA2 Streptococcus intermedius ATCC 27335, a genome-scale metabolic model of Streptococcus intermedius ATCC 27335, version 2.01: 5 reactions and 5 genes.

1. N-Acetyl-D-galactosaminyl-(N-acetylneuraminyl)-D-galactosyl-D-glucosylceramide Hydrolase
   N-Acetyl-D-galactosaminyl-1,4-beta-N-acetylneuraminyl-2,3-alpha-D- galactosyl-1,4-beta-D-glucosylceramide + H2O <=> N-acetylneuraminate + GA2  (cytosol)
   Genes: HMPREF1654_RS03820 or HMPREF1654_RS09270

2. (N-Acetylneuraminyl)-D-galactosyl-D-glucosylceramide hydrolase
   beta-D-Galactosyl-1,4-beta-D-glucosylceramide + N-acetylneuraminate <=> alpha-N-acetylneuraminosyl-(2->3)-beta-D-galactosyl-(1->4)-beta-D-glucosylceramide(1-) + H2O  (cytosol)
   Genes: HMPREF1654_RS03820 or HMPREF1654_RS09270

3. beta-D-Galactosyl-1,4-beta-D-glucosylceramide galactohydrolase
   beta-D-Galactosyl-1,4-beta-D-glucosylceramide + H2O <=> D-Galactose + D-glucosyl-N-acylsphingosine  (cytosol)
   Genes: DQN42_RS00350 [WP_016670372.1] or HMPREF1654_RS02885 or HMPREF1654_RS04590

4. beta-D-Galactosyl-1,4-beta-D-glucosylceramide galactohydrolase
   beta-D-Galactosyl-1,4-beta-D-glucosylceramide + H2O <=> beta D-Galactose + D-glucosyl-N-acylsphingosine  (cytosol)
   Genes: HMPREF1654_RS04590 or HMPREF1654_RS02885 or DQN42_RS00350 [WP_016670372.1]

5. Sialidase, Cytosol (Neu2)
   N-acetylneuraminosyl-D-galactosyl-N-acetyl-D-galactosaminyl-(N-acetylneuraminosyl)-D-galactosyl-D-glucosylceramide dianion + H2O => N-acetylneuraminate + ganglioside GM1  (cytosol)
   Genes: HMPREF1654_RS03820 or HMPREF1654_RS09270

Genes: HMPREF1654_RS03820, HMPREF1654_RS09270, DQN42_RS00350, HMPREF1654_RS02885, HMPREF1654_RS04590

Subsystem: Sphingolipid metabolism